Pathway: Pantothenate and CoA biosynthesis - Phoxinus phoxinus (Eurasian minnow)
KEGG pathway pphx00770
Organism: Phoxinus phoxinus (Eurasian minnow)
The steps and any description are KEGG's general ones. This genome's genes are matched to them by orthology.
Only part of this genome's gene assignments is listed here.
Class: Metabolism > Metabolism of cofactors and vitamins

## Reactions
(R)-4'-Phosphopantothenoyl-L-cysteine => Pantetheine 4'-phosphate. (R)-4'-Phosphopantothenoyl-L-cysteine <=> Pantetheine 4'-phosphate + CO2 (R03269, EC 4.1.1.36). Catalysed by phosphopantothenoylcysteine decarboxylase: ppcdc (307003405).
Pantetheine 4'-phosphate <=> Dephospho-CoA. Dephospho-CoA + H2O <=> Pantetheine 4'-phosphate + AMP (R03036, EC 3.6.1.9). Catalysed by ectonucleotide pyrophosphatase/phosphodiesterase family member 1/3: LOC306987154 (306987154), enpp1 (307012447).
